A KEGG organism pathway
Organism: Serratia nematodiphila (Prokaryotes > Bacteria > Enterobacteria > Serratia)
The steps and any description are KEGG's general ones. This genome's genes are matched to them by orthology.

## Reaction sequence 1 (genes listed for only part of it)
1) L-Glutamate => L-Glutamyl-tRNA(Glu). tRNA(Glu) + L-Glutamate + ATP <=> L-Glutamyl-tRNA(Glu) + Diphosphate + AMP (R05578, EC 6.1.1.17). Catalysed by glutamyl-tRNA synthetase: gltX (NLX84_17780).
2) L-Glutamyl-tRNA(Glu) => (S)-4-Amino-5-oxopentanoate. L-Glutamyl-tRNA(Glu) + NADPH + H+ <=> (S)-4-Amino-5-oxopentanoate + tRNA(Glu) + NADP+ (R04109, EC 1.2.1.70). Catalysed by glutamyl-tRNA reductase: hemA (NLX84_10135).
3) (S)-4-Amino-5-oxopentanoate => 5-Aminolevulinate. Reaction R02272. No gene is listed for this step.
4) 5-Aminolevulinate => Porphobilinogen. 2 5-Aminolevulinate <=> Porphobilinogen + 2 H2O (R00036, EC 4.2.1.24). Catalysed by porphobilinogen synthase: hemB (NLX84_01000).
5) Porphobilinogen => Hydroxymethylbilane. 4 Porphobilinogen + H2O <=> Hydroxymethylbilane + 4 Ammonia (R00084, EC 2.5.1.61). Catalysed by hydroxymethylbilane synthase: hemC (NLX84_00650).
6) Hydroxymethylbilane => Uroporphyrinogen III. Hydroxymethylbilane <=> Uroporphyrinogen III + H2O (R03165, EC 4.2.1.75). Catalysed by uroporphyrinogen-III synthase: hemD (NLX84_00645).
7) Uroporphyrinogen III => Coproporphyrinogen III. Uroporphyrinogen III <=> Coproporphyrinogen III + 4 CO2 (R03197, EC 4.1.1.37). Catalysed by uroporphyrinogen decarboxylase: hemE (NLX84_01230).
8) Coproporphyrinogen III => Protoporphyrinogen IX. Coproporphyrinogen III + 2 S-Adenosyl-L-methionine <=> Protoporphyrinogen IX + 2 CO2 + 2 L-Methionine + 2 5'-Deoxyadenosine (R06895, EC 1.3.98.3). Catalysed by oxygen-independent coproporphyrinogen III oxidase: NLX84_12195, hemN (NLX84_24685).
9) Protoporphyrinogen IX => Protoporphyrin. Protoporphyrinogen IX + 3 Quinone <=> Protoporphyrin + 3 Hydroquinone (R09489, EC 1.3.5.3). Catalysed by menaquinone-dependent protoporphyrinogen oxidase: hemG (NLX84_01055).
10) Protoporphyrin => Heme. Protoporphyrin + Fe2+ <=> Heme + 2 H+ (R00310, EC 4.98.1.1). Catalysed by protoporphyrin/coproporphyrin ferrochelatase: hemH (NLX84_05355).

## Reaction sequence 2 (genes listed for only part of it)
1) L-Glutamyl-tRNA(Glu) => (S)-4-Amino-5-oxopentanoate. Reaction R04109 (hemA), as in step 2 of reaction sequence 1.
2) (S)-4-Amino-5-oxopentanoate => 5-Aminolevulinate. Reaction R02272. No gene is listed for this step.
3) 5-Aminolevulinate => Porphobilinogen. Reaction R00036 (hemB), as in step 4 of reaction sequence 1.
4) Porphobilinogen => Hydroxymethylbilane. Reaction R00084 (hemC), as in step 5 of reaction sequence 1.
5) Hydroxymethylbilane => Uroporphyrinogen III. Reaction R03165 (hemD), as in step 6 of reaction sequence 1.
6) Uroporphyrinogen III => Precorrin 2. 2 S-Adenosyl-L-methionine + Uroporphyrinogen III <=> 2 S-Adenosyl-L-homocysteine + Precorrin 2 (R03194, EC 2.1.1.107). Catalysed by uroporphyrin-III C-methyltransferase / precorrin-2 dehydrogenase / sirohydrochlorin ferrochelatase: cysG (NLX84_03725); uroporphyrin-III C-methyltransferase: hemX (NLX84_00640).
7) Precorrin 2 => Sirohydrochlorin. Precorrin 2 + NAD+ <=> Sirohydrochlorin + NADH + H+ (R03947, EC 1.3.1.76). Catalysed by uroporphyrin-III C-methyltransferase / precorrin-2 dehydrogenase / sirohydrochlorin ferrochelatase: cysG.
8) Sirohydrochlorin => Siroheme. Siroheme + 2 H+ <=> Fe2+ + Sirohydrochlorin (R02864, EC 4.99.1.4). Catalysed by uroporphyrin-III C-methyltransferase / precorrin-2 dehydrogenase / sirohydrochlorin ferrochelatase: cysG.

## Further reactions
* Cob(II)yrinate a,c diamide => Adenosyl cobyrinate a,c diamide. 2 ATP + 2 Cob(II)yrinate a,c diamide + [Reduced NADPH---hemoprotein reductase] <=> 2 Triphosphate + 2 Adenosyl cobyrinate a,c diamide + [Oxidized NADPH---hemoprotein reductase] (R12184, EC 2.5.1.17). Catalysed by cob(I)alamin adenosyltransferase: cobO (NLX84_13460).
* Coproporphyrin III => Fe-coproporphyrin III. Fe-coproporphyrin III + 2 H+ <=> Coproporphyrin III + Fe2+ (R11329, EC 4.99.1.9). Catalysed by protoporphyrin/coproporphyrin ferrochelatase: hemH.
* Glycine => 5-Aminolevulinate. Succinyl-CoA + Glycine <=> 5-Aminolevulinate + CoA + CO2 (R00830, EC 2.3.1.37). Catalysed by 5-aminolevulinate synthase: hemA (NLX84_08980).
* Cob(I)yrinate a,c diamide => Adenosyl cobyrinate a,c diamide. Cob(I)yrinate a,c diamide + ATP <=> Adenosyl cobyrinate a,c diamide + Triphosphate (R05220, EC 2.5.1.17). Catalysed by cob(I)alamin adenosyltransferase: cobO.
* Uroporphyrinogen I => Coproporphyrinogen I. Uroporphyrinogen I <=> Coproporphyrinogen I + 4 CO2 (R04972, EC 4.1.1.37). Catalysed by uroporphyrinogen decarboxylase: hemE.
* Fe2+ => Fe3+. Oxygen + 4 Fe2+ + 4 H+ <=> 4 Fe3+ + 2 H2O (R00078, EC 1.16.3.1). Catalysed by bacterioferritin: bfr (NLX84_23110).
* Heme => Heme O. Heme + H2O + trans,trans-Farnesyl diphosphate <=> Heme O + Diphosphate (R07411, EC 2.5.1.141). Catalysed by heme o synthase: cyoE (NLX84_05050).
* Cob(I)alamin => Cobamide coenzyme. ATP + Cob(I)alamin <=> Triphosphate + Cobamide coenzyme (R01492, EC 2.5.1.17). Catalysed by cob(I)alamin adenosyltransferase: cobO.
* Cobinamide => Adenosyl cobinamide. ATP + Cobinamide <=> Triphosphate + Adenosyl cobinamide (R07268, EC 2.5.1.17). Catalysed by cob(I)alamin adenosyltransferase: cobO.

Name of this pathway: Porphyrin metabolism - Serratia nematodiphila
KEGG pathway snem00860
Class: Metabolism > Metabolism of cofactors and vitamins
